L-lysine biosynthesis via DAP pathway in Maledivibacter halophilus

Class: Amino-acid biosynthesis. Proteins placed by automatic annotation (unreviewed entries).

Sub-pathway: (S)-tetrahydrodipicolinate from L-aspartate
Step 1 of 4: aspartate kinase (EC 2.7.2.4). Genes: SAMN02194393_02803 (A0A1T5LDS1), SAMN02194393_04432 (A0A1T5MCZ1), SAMN02194393_05291 (A0A1T5MSQ3)
  L-aspartate + ATP = 4-phospho-L-aspartate + ADP [RHEA:23776]
Step 2 of 4: aspartate-semialdehyde dehydrogenase (EC 1.2.1.11). Genes: asd (SAMN02194393_00806, A0A1T5IW07)
  L-aspartate 4-semialdehyde + phosphate + NADP(+) = 4-phospho-L-aspartate + NADPH + H(+) [RHEA:24284]
Step 3 of 4: 4-hydroxy-tetrahydrodipicolinate synthase (EC 4.3.3.7). Genes: dapA (SAMN02194393_00805, A0A1T5IW79), SAMN02194393_04138 (A0A1T5M8S8)
  L-aspartate 4-semialdehyde + pyruvate = (2S,4S)-4-hydroxy-2,3,4,5-tetrahydrodipicolinate + H2O + H(+) [RHEA:34171]
Step 4 of 4: 4-hydroxy-tetrahydrodipicolinate reductase (EC 1.17.1.8). Genes: dapB (SAMN02194393_00804, A0A1T5IVZ1)
  (S)-2,3,4,5-tetrahydrodipicolinate + NADP(+) + H2O = (2S,4S)-4-hydroxy-2,3,4,5-tetrahydrodipicolinate + NADPH + H(+) [RHEA:35331]
  (S)-2,3,4,5-tetrahydrodipicolinate + NAD(+) + H2O = (2S,4S)-4-hydroxy-2,3,4,5-tetrahydrodipicolinate + NADH + H(+) [RHEA:35323]

Sub-pathway: LL-2,6-diaminopimelate from (S)-tetrahydrodipicolinate (acetylase route)
Step 1 of 3: tetrahydrodipicolinate N-acetyltransferase (EC 2.3.1.89). Genes: dapH (SAMN02194393_00803, A0A1T5IVY7)
  (S)-2,3,4,5-tetrahydrodipicolinate + acetyl-CoA + H2O = L-2-acetamido-6-oxoheptanedioate + CoA [RHEA:13085]

Sub-pathway: LL-2,6-diaminopimelate from (S)-tetrahydrodipicolinate (succinylase route)
Step 3 of 3: succinyl-diaminopimelate desuccinylase (EC 3.5.1.18). Genes: SAMN02194393_00190 (A0A1T5ICJ2), SAMN02194393_02032 (A0A1T5KPU9), SAMN02194393_04321 (A0A1T5M9Z9)
  N-succinyl-(2S,6S)-2,6-diaminopimelate + H2O = (2S,6S)-2,6-diaminopimelate + succinate [RHEA:22608]

Sub-pathway: DL-2,6-diaminopimelate from LL-2,6-diaminopimelate
Step 1 of 1: diaminopimelate epimerase (EC 5.1.1.7). Genes: dapF (SAMN02194393_04681, A0A1T5MHB0)
  (2S,6S)-2,6-diaminopimelate = meso-2,6-diaminopimelate [RHEA:15393]

Sub-pathway: L-lysine from DL-2,6-diaminopimelate
Step 1 of 1: diaminopimelate decarboxylase (EC 4.1.1.20). Genes: lysA (SAMN02194393_01331, A0A1T5JTX2)
  meso-2,6-diaminopimelate + H(+) = L-lysine + CO2 [RHEA:15101]
